DTDP-L-rhamnose biosynthesis in Geodermatophilus amargosae

Class: Carbohydrate biosynthesis. Proteins placed by automatic annotation (unreviewed entries).

Other members. Genes: SAMN05660657_00218 (A0A1I6X8H8)
